A KEGG organism pathway
Organism: Neisseria meningitidis M01-240355 (serogroup B) (Prokaryotes > Bacteria > Betaproteobacteria > Neisseria)
Projected from a reference pathway through KEGG orthologs, so not all of it need apply to this organism.

Reactions:
* 1-Hydroxymethylnaphthalene => 1-Naphthaldehyde. 1-Hydroxymethylnaphthalene + NAD+ <=> 1-Naphthaldehyde + NADH + H+ (R06917, EC 1.1.1.1). Catalysed by S-(hydroxymethyl)glutathione dehydrogenase / alcohol dehydrogenase: NMBM01240355_1244; alcohol dehydrogenase, propanol-preferring: NMBM01240355_0544.
* (2-Naphthyl)methanol => 2-Naphthaldehyde. (2-Naphthyl)methanol + NAD+ <=> 2-Naphthaldehyde + NADH + H+ (R06927, EC 1.1.1.1). Catalysed by S-(hydroxymethyl)glutathione dehydrogenase / alcohol dehydrogenase: NMBM01240355_1244; alcohol dehydrogenase, propanol-preferring: NMBM01240355_0544.

Name of this pathway: Naphthalene degradation - Neisseria meningitidis M01-240355 (serogroup B)
KEGG pathway nms00626
Class: Metabolism > Xenobiotics biodegradation and metabolism
